# DNA damage response > base excision repair (BER) > flap structure-specific endonuclease (FEN1)

Organism: Olea europaea
Source: MapMan bin assignment (PLAZA 5.0)

Genes assigned to this bin (1):
- Oeu034769.2

Identifier: 14.5.8
Parent bin: DNA damage response > base excision repair (BER)
